Organism: Amborella trichopoda
Source: MapMan bin assignment (PLAZA 5.0)

Choline monooxygenase (1):
ATR0580G130

Betaine-aldehyde dehydrogenase (1):
ATR0712G173

MapMan bin: Secondary metabolism > betaines > glycinebetaine biosynthesis
Identifier: 9.3.1
Parent bin: Secondary metabolism > betaines
Child terms with annotated genes: Secondary metabolism > betaines > glycinebetaine biosynthesis > choline monooxygenase (1); Secondary metabolism > betaines > glycinebetaine biosynthesis > betaine-aldehyde dehydrogenase (1)
